Nucleotide excision repair - Cereibacter azotoformans
KEGG pathway cazt03420
Organism: Cereibacter azotoformans (Prokaryotes > Bacteria > Alphaproteobacteria > Cereibacter)
Projected from a reference pathway through KEGG orthologs, so not all of it need apply to this organism.
Class: Genetic Information Processing > Replication and repair

[Genes]
- mfd (LV780_06740): transcription-repair coupling factor [K03723; EC 5.6.2.4]
- uvrA (LV780_08100): excinuclease ABC subunit UvrA [K03701]
- uvrB (LV780_13555): excinuclease ABC subunit UvrB [K03702]
- uvrC (LV780_13650): excinuclease ABC subunit UvrC [K03703]
- LV780_03115: UvrD-helicase domain-containing protein [K03657; EC 5.6.2.4]
- polA (LV780_00805): DNA polymerase I [K02335; EC 2.7.7.7]
- ligA (LV780_05435): NAD-dependent DNA ligase LigA [K01972; EC 6.5.1.2]
